L-arginine biosynthesis in Alcanivorax nanhaiticus

Class: Amino-acid biosynthesis. Proteins placed by automatic annotation (unreviewed entries).

Sub-pathway: N(2)-acetyl-L-ornithine from L-glutamate
Step 1 of 4: amino-acid N-acetyltransferase (EC 2.3.1.1). Genes: argA (Y5S_03142, A0A095SFY4)
  L-glutamate + acetyl-CoA = N-acetyl-L-glutamate + CoA + H(+) [RHEA:24292]
Step 1 of 4: amino-acid N-acetyltransferase (EC 2.3.1.1); glutamate N-acetyltransferase (EC 2.3.1.35). Genes: argJ (Y5S_01353, A0A095USF5)
  L-glutamate + acetyl-CoA = N-acetyl-L-glutamate + CoA + H(+) [RHEA:24292]
  N(2)-acetyl-L-ornithine + L-glutamate = N-acetyl-L-glutamate + L-ornithine [RHEA:15349]
Step 2 of 4: acetylglutamate kinase (EC 2.7.2.8). Genes: argB (Y5S_01999, A0A095TQJ5)
  N-acetyl-L-glutamate + ATP = N-acetyl-L-glutamyl 5-phosphate + ADP [RHEA:14629]
Step 3 of 4: N-acetyl-gamma-glutamyl-phosphate reductase (EC 1.2.1.38). Genes: argC (Y5S_01482, A0A095TRN5)
  N-acetyl-L-glutamate 5-semialdehyde + phosphate + NADP(+) = N-acetyl-L-glutamyl 5-phosphate + NADPH + H(+) [RHEA:21588]
Step 4 of 4: acetylornithine transaminase (EC 2.6.1.11). Genes: argD (Y5S_01220, A0A095SL65)
  N(2)-acetyl-L-ornithine + 2-oxoglutarate = N-acetyl-L-glutamate 5-semialdehyde + L-glutamate [RHEA:18049]

Sub-pathway: carbamoyl phosphate from bicarbonate
Step 1 of 1: carbamoyl-phosphate synthase (glutamine-hydrolyzing) (EC 6.3.5.5). Genes: carA (Y5S_01527, A0A095TRW5)
  hydrogencarbonate + L-glutamine + 2 ATP + H2O = carbamoyl phosphate + L-glutamate + 2 ADP + phosphate + 2 H(+) [RHEA:18633]
  L-glutamine + H2O = L-glutamate + NH4(+) [RHEA:15889]
Step 1 of 1: carbamoyl-phosphate synthase (glutamine-hydrolyzing) (EC 6.3.5.5); carbamoyl-phosphate synthase (ammonia) (EC 6.3.4.16). Genes: carB (Y5S_01526, A0A095SKM0)
  hydrogencarbonate + L-glutamine + 2 ATP + H2O = carbamoyl phosphate + L-glutamate + 2 ADP + phosphate + 2 H(+) [RHEA:18633]
  hydrogencarbonate + NH4(+) + 2 ATP = carbamoyl phosphate + 2 ADP + phosphate + 2 H(+) [RHEA:18029]

Sub-pathway: L-arginine from L-ornithine and carbamoyl phosphate
Step 2 of 3: argininosuccinate synthase (EC 6.3.4.5). Genes: argG (Y5S_01212, A0A095SLT6)
  L-citrulline + L-aspartate + ATP = 2-(N(omega)-L-arginino)succinate + AMP + diphosphate + H(+) [RHEA:10932]
Step 3 of 3: argininosuccinate lyase (EC 4.3.2.1). Genes: argH (Y5S_03158, A0A095SG56)
  2-(N(omega)-L-arginino)succinate = fumarate + L-arginine [RHEA:24020]
